# Plxnb3
Organism: Rattus norvegicus
Protein name: Plexin-B3

Ligands in cell-cell communication lists:
- Sema3d: listed by ConnectomeDB2025; inferred from the human pair; PMID 38628398
- Sema3e: listed by ConnectomeDB2025; inferred from the human pair; PMID 38628398
- Sema4a: listed by ConnectomeDB2025; inferred from the human pair; PMID 20043131
- Sema5a (Semaphorin-5A): listed by ConnectomeDB2025; inferred from the human pair; PMID 15218527